UMP biosynthesis via salvage pathway in Bicyclus anynana

Class: Pyrimidine metabolism. Proteins placed by automatic annotation (unreviewed entries).

Sub-pathway: UMP from uridine
Step 1 of 1: uridine/cytidine kinase (EC 2.7.1.48). Genes: LOC112055180 (A0A6J1NW77)
  cytidine + ATP = CMP + ADP + H(+) [RHEA:24674]
  uridine + ATP = UMP + ADP + H(+) [RHEA:16825]
